# Carbon fixation in photosynthetic organisms - Lactococcus petauri
KEGG pathway lpet00710
Organism: Lactococcus petauri (Prokaryotes > Bacteria > Bacilli > Lactococcus)
The steps and any description are KEGG's general ones. This genome's genes are matched to them by orthology.
Only part of this genome's gene assignments is listed here.
Class: Metabolism > Energy metabolism

Reductive pentose phosphate cycle (Calvin cycle) (module M00165, partly present)
1) CO2 + D-Ribulose 1,5-bisphosphate => 3-Phospho-D-glycerate. Reaction R00024.
2) 3-Phospho-D-glycerate => 3-Phospho-D-glyceroyl phosphate. ATP + 3-Phospho-D-glycerate <=> ADP + 3-Phospho-D-glyceroyl phosphate (R01512, EC 2.7.2.3). Catalysed by phosphoglycerate kinase: pgk (lgb_01874).
3) 3-Phospho-D-glyceroyl phosphate => D-Glyceraldehyde 3-phosphate. D-Glyceraldehyde 3-phosphate + Orthophosphate + NAD+ <=> 3-Phospho-D-glyceroyl phosphate + NADH + H+ (R01061, EC 1.2.1.12). Catalysed by glyceraldehyde 3-phosphate dehydrogenase (phosphorylating): gap (lgb_01985).
4) D-Glyceraldehyde 3-phosphate <=> Glycerone phosphate (R01015, EC 5.3.1.1). Catalysed by triosephosphate isomerase (TIM): tpiA (lgb_00685).
5) D-Glyceraldehyde 3-phosphate + Glycerone phosphate => D-Fructose 1,6-bisphosphate. D-Fructose 1,6-bisphosphate <=> Glycerone phosphate + D-Glyceraldehyde 3-phosphate (R01068, EC 4.1.2.13). Catalysed by fructose-bisphosphate aldolase, class II: fba_2 (lgb_01722).
6) D-Fructose 1,6-bisphosphate => D-Fructose 6-phosphate. D-Fructose 1,6-bisphosphate + H2O <=> D-Fructose 6-phosphate + Orthophosphate (R00762, EC 3.1.3.11). Catalysed by fructose-1,6-bisphosphatase III: fbp (lgb_01458).
7) D-Fructose 6-phosphate + D-Glyceraldehyde 3-phosphate <=> D-Erythrose 4-phosphate + D-Xylulose 5-phosphate (R01067, EC 2.2.1.1). Catalysed by transketolase: tkt (lgb_01368).
8) D-Erythrose 4-phosphate + Glycerone phosphate => Sedoheptulose 1,7-bisphosphate. Sedoheptulose 1,7-bisphosphate <=> Glycerone phosphate + D-Erythrose 4-phosphate (R01829, EC 4.1.2.13). Catalysed by fructose-bisphosphate aldolase, class II: fba_2.
9) From the product of step 7: D-Erythrose 4-phosphate + D-Fructose 6-phosphate => Sedoheptulose 7-phosphate + D-Glyceraldehyde 3-phosphate. Reaction R08575.
10) From the product of step 8: Sedoheptulose 1,7-bisphosphate => Sedoheptulose 7-phosphate. Reaction R01845.
11) Sedoheptulose 7-phosphate + D-Glyceraldehyde 3-phosphate <=> D-Ribose 5-phosphate + D-Xylulose 5-phosphate (R01641, EC 2.2.1.1). Catalysed by transketolase: tkt.
12) D-Ribose 5-phosphate <=> D-Ribulose 5-phosphate (R01056, EC 5.3.1.6). Catalysed by ribose 5-phosphate isomerase A: rpiA (lgb_01976).
13) From the product of step 11: D-Xylulose 5-phosphate => D-Ribulose 5-phosphate. D-Ribulose 5-phosphate <=> D-Xylulose 5-phosphate (R01529, EC 5.1.3.1). Catalysed by ribulose-phosphate 3-epimerase: rpe (lgb_01734).
14) D-Ribulose 5-phosphate => D-Ribulose 1,5-bisphosphate. Reaction R01523.

Further reactions
* Pyruvate => Phosphoenolpyruvate. ATP + Pyruvate + Orthophosphate <=> AMP + Phosphoenolpyruvate + Diphosphate (R00206, EC 2.7.9.1). Catalysed by pyruvate, orthophosphate dikinase: ppdK (lgb_01156).
